XMP biosynthesis via de novo pathway in Engelhardtia mirabilis

Class: Purine metabolism. Proteins placed by automatic annotation (unreviewed entries).

Sub-pathway: XMP from IMP
Step 1 of 1: IMP dehydrogenase (EC 1.1.1.205). Genes: guaB_2 (Pla133_21150, A0A518BJ83)
  IMP + NAD(+) + H2O = XMP + NADH + H(+) [RHEA:11708]
